Gut microbiome atlas model msp_1844: Transport
Organism: unclassified Phascolarctobacterium (metagenomic species pangenome msp_1844)
148 reactions.
The model file names no subsystems; reactions are grouped by the subsystem or pathway that their identifiers have in BiGG, VMH, KEGG or MetaCyc, so a group may be only a fragment of its pathway.

1. t_Cl
   Cl- [boundary] <-> Cl- [cytosol]

2. t_Sulfate
   Sulfate [boundary] <-> Sulfate [cytosol]

3. t_Cu2+
   Cu2+ [boundary] <-> Cu2+ [cytosol]

4. t_Mg
   Mg [boundary] <-> Mg [cytosol]

5. t_Ca2+
   Ca2+ [boundary] <-> Ca2+ [cytosol]

6. t_NH3
   NH3 [boundary] <-> NH3 [cytosol]

7. t_H2O
   H2O [boundary] <-> H2O [cytosol]

8. t_Biomass
   Biomass [boundary] <-> Biomass [cytosol]

9. t_Butyrate
   Butyrate [boundary] <-> Butyrate [cytosol]

10. t_D-Lactate
   D-Lactate [boundary] <-> D-Lactate [cytosol]

11. t_Formate
   Formate [boundary] <-> Formate [cytosol]

12. t_H2
   H2 [boundary] <-> H2 [cytosol]

13. t_L-Lactate
   L-Lactate [boundary] <-> L-Lactate [cytosol]

14. t_Nitrite
   Nitrite [boundary] <-> Nitrite [cytosol]

15. t_Phosphate
   Phosphate [boundary] <-> Phosphate [cytosol]

16. t_Propionate
   Propionate [boundary] <-> Propionate [cytosol]

17. t_O2
   O2 [boundary] <-> O2 [cytosol]

18. t_D-Glucose
   D-Glucose [boundary] <-> D-Glucose [cytosol]

19. t_CO2
   CO2 [boundary] <-> CO2 [cytosol]

20. t_Acetate
   Acetate [boundary] <-> Acetate [cytosol]

21. t_Succinate
   Succinate [boundary] <-> Succinate [cytosol]

22. t_(S,S)-2,3-Butanediol
   (S,S)-2,3-Butanediol [boundary] <-> (S,S)-2,3-Butanediol [cytosol]

23. t_H2S
   H2S [boundary] <-> H2S [cytosol]

24. t_Fe2
   Fe2+ [boundary] <-> Fe2+ [cytosol]

25. t_fe3
   fe3 [boundary] <-> fe3 [cytosol]

26. t_Acetaldehyde
   Acetaldehyde [boundary] <-> Acetaldehyde [cytosol]

27. t_Adenosine
   Adenosine [boundary] <-> Adenosine [cytosol]

28. t_AMP
   AMP [boundary] <-> AMP [cytosol]

29. t_Amylotriose
   Amylotriose [boundary] <-> Amylotriose [cytosol]

30. t_BIOT
   BIOT [boundary] <-> BIOT [cytosol]

31. t_Choline
   Choline [boundary] <-> Choline [cytosol]

32. t_Cytidine
   Cytidine [boundary] <-> Cytidine [cytosol]

33. t_Cytosine
   Cytosine [boundary] <-> Cytosine [cytosol]

34. t_DAlanine
   D-Alanine [boundary] <-> D-Alanine [cytosol]

35. t_Deoxyadenosine
   Deoxyadenosine [boundary] <-> Deoxyadenosine [cytosol]

36. t_Deoxycytidine
   Deoxycytidine [boundary] <-> Deoxycytidine [cytosol]

37. t_Deoxyguanosine
   Deoxyguanosine [boundary] <-> Deoxyguanosine [cytosol]

38. t_Deoxyinosine
   Deoxyinosine [boundary] <-> Deoxyinosine [cytosol]

39. t_Deoxyuridine
   Deoxyuridine [boundary] <-> Deoxyuridine [cytosol]

40. t_DRibose
   D-Ribose [boundary] <-> D-Ribose [cytosol]

41. t_DSerine
   D-Serine [boundary] <-> D-Serine [cytosol]

42. t_Glycerol
   Glycerol [boundary] <-> Glycerol [cytosol]

43. t_GSH
   GSH [boundary] <-> GSH [cytosol]

44. t_Guanine
   Guanine [boundary] <-> Guanine [cytosol]

45. t_H2S2O3
   H2S2O3 [boundary] <-> H2S2O3 [cytosol]

46. t_Heme
   Heme [boundary] <-> Heme [cytosol]

47. t_Homocysteine
   Homocysteine [boundary] <-> Homocysteine [cytosol]

48. t_HYXN
   HYXN [boundary] <-> HYXN [cytosol]

49. t_Inosine
   Inosine [boundary] <-> Inosine [cytosol]

50. t_LAlanine
   L-Alanine [boundary] <-> L-Alanine [cytosol]

51. t_LArginine
   L-Arginine [boundary] <-> L-Arginine [cytosol]

52. t_LAsparagine
   L-Asparagine [boundary] <-> L-Asparagine [cytosol]

53. t_LAspartate
   L-Aspartate [boundary] <-> L-Aspartate [cytosol]

54. t_LCysteine
   L-Cysteine [boundary] <-> L-Cysteine [cytosol]

55. t_LGlutamate
   L-Glutamate [boundary] <-> L-Glutamate [cytosol]

56. t_LGlutamine
   L-Glutamine [boundary] <-> L-Glutamine [cytosol]

57. t_LHistidine
   L-Histidine [boundary] <-> L-Histidine [cytosol]

58. t_LInositol
   L-Inositol [boundary] <-> L-Inositol [cytosol]

59. t_LIsoleucine
   L-Isoleucine [boundary] <-> L-Isoleucine [cytosol]

60. t_LLeucine
   L-Leucine [boundary] <-> L-Leucine [cytosol]

61. t_LLysine
   L-Lysine [boundary] <-> L-Lysine [cytosol]

62. t_LMethionine
   L-Methionine [boundary] <-> L-Methionine [cytosol]

63. t_LPhenylalanine
   L-Phenylalanine [boundary] <-> L-Phenylalanine [cytosol]

64. t_LThreonine
   L-Threonine [boundary] <-> L-Threonine [cytosol]

65. t_LTryptophan
   L-Tryptophan [boundary] <-> L-Tryptophan [cytosol]

66. t_LTyrosine
   L-Tyrosine [boundary] <-> L-Tyrosine [cytosol]

67. t_LValine
   L-Valine [boundary] <-> L-Valine [cytosol]

68. t_Maltose
   Maltose [boundary] <-> Maltose [cytosol]

69. t_Niacin
   Niacin [boundary] <-> Niacin [cytosol]

70. t_Ornithine
   Ornithine [boundary] <-> Ornithine [cytosol]

71. t_PPi
   PPi [boundary] <-> PPi [cytosol]

72. t_Pyridoxol
   Pyridoxol [boundary] <-> Pyridoxol [cytosol]

73. t_XAN
   XAN [boundary] <-> XAN [cytosol]

74. t_(R)3Hydroxybutanoate
   (R)-3-Hydroxybutanoate [boundary] <-> (R)-3-Hydroxybutanoate [cytosol]

75. t_5Deoxyadenosine
   5'-Deoxyadenosine [boundary] <-> 5'-Deoxyadenosine [cytosol]

76. t_Acetoacetate
   Acetoacetate [boundary] <-> Acetoacetate [cytosol]

77. t_Calomide
   Calomide [boundary] <-> Calomide [cytosol]

78. t_Cbl
   Cbl [boundary] <-> Cbl [cytosol]

79. t_CysGly
   Cys-Gly [boundary] <-> Cys-Gly [cytosol]

80. t_Glycine
   Glycine [boundary] <-> Glycine [cytosol]

81. t_LProline
   L-Proline [boundary] <-> L-Proline [cytosol]

82. t_Maltohexaose
   Maltohexaose [boundary] <-> Maltohexaose [cytosol]

83. t_Methanol
   Methanol [boundary] <-> Methanol [cytosol]

84. t_NAcetylDglucosamine
   N-Acetyl-D-glucosamine [boundary] <-> N-Acetyl-D-glucosamine [cytosol]

85. t_PM
   PM [boundary] <-> PM [cytosol]

86. t_Putrescine
   Putrescine [boundary] <-> Putrescine [cytosol]

87. t_Pyridoxal
   Pyridoxal [boundary] <-> Pyridoxal [cytosol]

88. t_Riboflavin
   Riboflavin [boundary] <-> Riboflavin [cytosol]

89. t_Spermidine
   Spermidine [boundary] <-> Spermidine [cytosol]

90. t_Sucrose
   Sucrose [boundary] <-> Sucrose [cytosol]

91. t_Taurine
   Taurine [boundary] <-> Taurine [cytosol]

92. t_Thiamin
   Thiamin [boundary] <-> Thiamin [cytosol]

93. t_Thyminose
   Thyminose [boundary] <-> Thyminose [cytosol]

94. t_Uracil
   Uracil [boundary] <-> Uracil [cytosol]

95. t_Uridine
   Uridine [boundary] <-> Uridine [cytosol]

96. t_Mn2+
   Mn2+ [boundary] <-> Mn2+ [cytosol]

97. t_Formaldehyde
   Formaldehyde [boundary] <-> Formaldehyde [cytosol]

98. t_Fumarate
   Fumarate [boundary] <-> Fumarate [cytosol]

99. t_Oxidized glutathione
   Oxidized glutathione [boundary] <-> Oxidized glutathione [cytosol]

100. t_Adenine
   Adenine [boundary] <-> Adenine [cytosol]

101. t_Nicotinamide
   Nicotinamide [boundary] <-> Nicotinamide [cytosol]

102. t_Co2+
   Co2+ [boundary] <-> Co2+ [cytosol]

103. t_D-Glutamate
   D-Glutamate [boundary] <-> D-Glutamate [cytosol]

104. t_Nitrate
   Nitrate [boundary] <-> Nitrate [cytosol]

105. t_Chorismate
   Chorismate [boundary] <-> Chorismate [cytosol]

106. t_Folate
   Folate [boundary] <-> Folate [cytosol]

107. t_N-Acetyl-D-mannosamine
   N-Acetyl-D-mannosamine [boundary] <-> N-Acetyl-D-mannosamine [cytosol]

108. t_Siroheme
   Siroheme [boundary] <-> Siroheme [cytosol]

109. t_Menaquinone 7
   Menaquinone 7 [boundary] <-> Menaquinone 7 [cytosol]

110. NADH dehydrogenase (menaquinone-7 & 4 protons), EC 1.6.5.3
   NADH [cytosol] + 5 H+ [cytosol] + Menaquinone 7 [cytosol] -> NAD [cytosol] + mql7 [cytosol] + 4 H+ [extracellularC]

111. NADH dehydrogenase (Menaquinone 7 & 2 protons)
   NADH [cytosol] + 3 H+ [cytosol] + Menaquinone 7 [cytosol] -> NAD [cytosol] + mql7 [cytosol] + 2 H+ [extracellularC]

112. t_2-Demethylmenaquinone 8
   2-Demethylmenaquinone 8 [boundary] <-> 2-Demethylmenaquinone 8 [cytosol]

113. NADH dehydrogenase (demethylmenaquinone-8 & 3 protons) (periplasm), EC 1.6.5.3
   NADH [cytosol] + 2-Demethylmenaquinone 8 [cytosol] + H+ [extracellularC] -> NAD [cytosol] + 2-Demethylmenaquinol 8 [cytosol]

114. NADH dehydrogenase (demethylmenaquinone-8 & 2.8 protons), EC 1.6.5.3
   NADH [cytosol] + 3.8 H+ [cytosol] + 2-Demethylmenaquinone 8 [cytosol] -> NAD [cytosol] + 2-Demethylmenaquinol 8 [cytosol] + 2.8 H+ [extracellularC]

115. t_Menaquinone 8
   Menaquinone 8 [boundary] <-> Menaquinone 8 [cytosol]

116. NADH dehydrogenase (menaquinone-8 & 3 protons) (periplasm), EC 1.6.5.3
   NADH [cytosol] + 4 H+ [cytosol] + Menaquinone 8 [cytosol] -> NAD [cytosol] + Menaquinol 8 [cytosol] + 3 H+ [extracellularC]

117. NADH dehydrogenase (menaquinone-8 & 2 protons), EC 1.6.5.3
   NADH [cytosol] + 3 H+ [cytosol] + Menaquinone 8 [cytosol] -> NAD [cytosol] + Menaquinol 8 [cytosol] + 2 H+ [extracellularC]

118. t_Ubiquinone-8
   Ubiquinone-8 [boundary] <-> Ubiquinone-8 [cytosol]

119. t_2-Oxobutyrate
   2-Oxobutyrate [boundary] <-> 2-Oxobutyrate [cytosol]

120. t_3MOP
   3MOP [boundary] <-> 3MOP [cytosol]

121. t_ABEE
   ABEE [boundary] <-> ABEE [cytosol]

122. t_Neu5Ac
   Neu5Ac [boundary] <-> Neu5Ac [cytosol]

123. t_Glycerol-3-phosphate
   Glycerol-3-phosphate [boundary] <-> Glycerol-3-phosphate [cytosol]

124. t_H+
   H+ [boundary] <-> H+ [cytosol]

125. t_indol
   indol [boundary] <-> indol [cytosol]

126. t_Nicotinamide ribonucleotide
   Nicotinamide ribonucleotide [boundary] <-> Nicotinamide ribonucleotide [cytosol]

127. t_PAN
   PAN [boundary] <-> PAN [cytosol]

128. t_Pyridoxal phosphate
   Pyridoxal phosphate [boundary] <-> Pyridoxal phosphate [cytosol]

129. t_Zn2+
   Zn2+ [boundary] <-> Zn2+ [cytosol]

130. t_1,2-Diacyl-sn-glycerol dioctadecanoyl
   1,2-Diacyl-sn-glycerol dioctadecanoyl [boundary] <-> 1,2-Diacyl-sn-glycerol dioctadecanoyl [cytosol]

131. t_meso-2,6-Diaminopimelate
   meso-2,6-Diaminopimelate [boundary] <-> meso-2,6-Diaminopimelate [cytosol]

132. t_L-Serine
   L-Serine [boundary] <-> L-Serine [cytosol]

133. t_D-Fructose
   D-Fructose [boundary] <-> D-Fructose [cytosol]

134. t_Oxalate
   Oxalate [boundary] <-> Oxalate [cytosol]

135. t_D-Mannitol
   D-Mannitol [boundary] <-> D-Mannitol [cytosol]

136. t_L-Fucose
   L-Fucose [boundary] <-> L-Fucose [cytosol]

137. t_Starch
   Starch [boundary] <-> Starch [cytosol]

138. t_octanoate
   octanoate [boundary] <-> octanoate [cytosol]

139. t_Amylose
   Amylose [boundary] <-> Amylose [cytosol]

140. t_Isovaleric_acid
   Isovaleric acid [boundary] <-> Isovaleric acid [cytosol]

141. t_H2O2
   H2O2 [boundary] <-> H2O2 [cytosol]

142. NADH dehydrogenase (ubiquinone-8 & 3 protons) (periplasm), EC 1.6.5.3
   NADH [cytosol] + 4 H+ [cytosol] + Ubiquinone-8 [cytosol] -> NAD [cytosol] + Ubiquinol-8 [cytosol] + 3 H+ [extracellularC]

143. NADH:ubiquinone oxidoreductase, EC 1.6.5.3, 1.6.99.3
   QH2 [cytosol] -> Q [cytosol] + 2 H+ [extracellularC]

144. NADH dehydrogenase (ubiquinone-8 & 4 protons), EC 1.6.5.3
   NADH [cytosol] + 5 H+ [cytosol] + Ubiquinone-8 [cytosol] -> NAD [cytosol] + Ubiquinol-8 [cytosol] + 4 H+ [extracellularC]

145. NADH dehydrogenase (methylmenaquinone-7 & 4 protons), EC 1.6.5.3
   NADH [cytosol] + 5 H+ [cytosol] + methylmenaquinone 7 [cytosol] -> NAD [cytosol] + methymenaquinol 7 [cytosol] + 4 H+ [extracellularC]

146. NADH dehydrogenase (ubiquinone-8 & 3.5 protons), EC 1.6.5.3
   NADH [cytosol] + 4.5 H+ [cytosol] + Ubiquinone-8 [cytosol] -> NAD [cytosol] + Ubiquinol-8 [cytosol] + 3.5 H+ [extracellularC]

147. t_Sulfite
   Sulfite [boundary] <-> Sulfite [cytosol]

148. t_Nitrogen
   N2 [boundary] <-> N2 [cytosol]